Organism: Parasutterella muris. Proteins placed by automatic annotation (unreviewed entries).

Sub-pathway: AMP from IMP
Step 1 of 2: adenylosuccinate synthase (EC 6.3.4.4). Genes: purA (E5987_05295, A0A6L6YIS3)
  IMP + L-aspartate + GTP = N(6)-(1,2-dicarboxyethyl)-AMP + GDP + phosphate + 2 H(+) [RHEA:15753]
Step 2 of 2: adenylosuccinate lyase (EC 4.3.2.2). Genes: purB (E5987_05340, A0A6L6YMZ7)
  N(6)-(1,2-dicarboxyethyl)-AMP = fumarate + AMP [RHEA:16853]
  (2S)-2-[5-amino-1-(5-phospho-beta-D-ribosyl)imidazole-4-carboxamido]succinate = 5-amino-1-(5-phospho-beta-D-ribosyl)imidazole-4-carboxamide + fumarate [RHEA:23920]

Pathway: AMP biosynthesis via de novo pathway (purine metabolism) in Parasutterella muris.
